EMBL GEMs Tessaracoccus bendigoensis DSM 12906: Anaplerotic Reactions
Organism: Tessaracoccus bendigoensis DSM 12906
5 reactions and 7 genes.
The model file names no subsystems; reactions are grouped by the subsystem or pathway that their identifiers have in BiGG, VMH, KEGG or MetaCyc, so a group may be only a fragment of its pathway.

reaction | equation | compartment | EC | gene rule | PMID
Malic enzyme (NAD) | L-Malate + NAD+ → CO2 + NADH + Pyruvate | cytosol | 1.1.1.39 | WP_073188566.1 | -
Inorganic diphosphatase | H2O + Diphosphate → H+ + 2 Phosphate | cytosol | 3.6.1.1 | WP_073186815.1 or WP_073188141.1 or WP_084189484.1 | -
Inorganic triphosphatase | H2O + Inorganic triphosphate → H+ + Phosphate + Diphosphate | cytosol | 3.6.1.25 | WP_073186815.1 | -
Phosphoenolpyruvate carboxylase | CO2 + H2O + Phosphoenolpyruvate → H+ + Oxaloacetate + Phosphate | cytosol | 4.1.1.31 | WP_073190739.1 | -
Phosphoenolpyruvate carboxykinase | ATP + Oxaloacetate → ADP + CO2 + Phosphoenolpyruvate | cytosol | 4.1.1.49 | WP_073186666.1 or WP_073187763.1 | -

Genes: WP_073188566.1, WP_073186815.1, WP_073188141.1, WP_084189484.1, WP_073190739.1, WP_073186666.1, WP_073187763.1